XMP biosynthesis via de novo pathway in Ignelater luminosus

Class: Purine metabolism. Proteins placed by automatic annotation (unreviewed entries).

Sub-pathway: XMP from IMP
Step 1 of 1: IMP dehydrogenase (EC 1.1.1.205). Genes: ILUMI_20565 (A0A8K0CE33)
  IMP + NAD(+) + H2O = XMP + NADH + H(+) [RHEA:11708]
